Styrene degradation - Paenibacillus vortex
KEGG pathway pvo00643
Organism: Paenibacillus vortex (Prokaryotes > Bacteria > Bacilli > Paenibacillus)
Projected from a reference pathway through KEGG orthologs, so not all of it need apply to this organism.
Class: Metabolism > Xenobiotics biodegradation and metabolism

[Reactions]
* Acrylamide => Acrylic acid. Acrylic acid + Ammonia <=> Acrylamide + H2O (R05551, EC 3.5.1.4). Catalysed by amidase: PVOR_00280, PVOR_00440, PVOR_21044.
* 3-Vinylcatechol => 2-Hydroxy-6-oxoocta-2,4,7-trienoate. 3-Vinylcatechol + Oxygen <=> 2-Hydroxy-6-oxoocta-2,4,7-trienoate (R05404, EC 1.13.11.2). Catalysed by catechol 2,3-dioxygenase: PVOR_27789.
* 2-Phenylacetamide => Phenylacetic acid. 2-Phenylacetamide + H2O <=> Phenylacetic acid + Ammonia (R02540, EC 3.5.1.4). Catalysed by amidase: PVOR_00280, PVOR_00440, PVOR_21044.
